Pathway: Lysine degradation - Streptomyces vinaceus
KEGG pathway svn00310
Organism: Streptomyces vinaceus (Prokaryotes > Bacteria > Actinomycetota > Streptomyces)
Derived from the reference map by orthology, which does not show that the pathway is active here.
Class: Metabolism > Amino acid metabolism

Lysine degradation, bacteria, L-lysine => glutarate => succinate/acetyl-CoA (module M00957, partly present)
1. L-Lysine => 5-Aminopentanamide. L-Lysine + Oxygen <=> 5-Aminopentanamide + CO2 + H2O (R00449, EC 1.13.12.2). Catalysed by lysine 2-monooxygenase: CP980_27695.
2. 5-Aminopentanamide => 5-Aminopentanoate. 5-Aminopentanamide + H2O <=> 5-Aminopentanoate + Ammonia (R02273, EC 3.5.1.30). Catalysed by 5-aminopentanamidase: CP980_27690.
3. 5-Aminopentanoate <=> 5-Oxopentanoate. 5-Aminopentanoate + 2-Oxoglutarate <=> 5-Oxopentanoate + L-Glutamate (R02274, EC 2.6.1.48). Catalysed by 4-aminobutyrate aminotransferase / (S)-3-amino-2-methylpropionate transaminase / 5-aminovalerate transaminase: gabT (CP980_09120).
4. 5-Oxopentanoate <=> Glutarate. 5-Oxopentanoate + NAD+ + H2O <=> Glutarate + NADH + H+ (R02401, EC 1.2.1.20). Catalysed by succinate-semialdehyde dehydrogenase / glutarate-semialdehyde dehydrogenase: CP980_01950, CP980_13470.
5. Glutarate + 2-Oxoglutarate => (S)-2-Hydroxyglutarate + Succinate. Reaction R12216. No gene is listed for this step.
6. (S)-2-Hydroxyglutarate => 2-Oxoglutarate. (S)-2-Hydroxyglutarate + Quinone <=> 2-Oxoglutarate + Hydroquinone (R12217, EC 1.1.5.13). Catalysed by (S)-2-hydroxyglutarate dehydrogenase: CP980_18020.
7. From the product of step 4: Glutarate => Glutaryl-CoA. Reaction R13035. No gene is listed for this step.
8. Glutaryl-CoA => Crotonoyl-CoA. Glutaryl-CoA + Electron-transferring flavoprotein <=> Crotonoyl-CoA + Reduced electron-transferring flavoprotein + CO2 (R02488, EC 1.3.8.6). Catalysed by glutaryl-CoA dehydrogenase: CP980_26060.
9. Crotonoyl-CoA => (S)-3-Hydroxybutanoyl-CoA. (S)-3-Hydroxybutanoyl-CoA <=> Crotonoyl-CoA + H2O (R03026, EC 4.2.1.17). Catalysed by enoyl-CoA hydratase: CP980_10195, CP980_32620; 3-hydroxyacyl-CoA dehydrogenase / enoyl-CoA hydratase / 3-hydroxybutyryl-CoA epimerase: CP980_06025.
10. (S)-3-Hydroxybutanoyl-CoA <=> Acetoacetyl-CoA. (S)-3-Hydroxybutanoyl-CoA + NAD+ <=> Acetoacetyl-CoA + NADH + H+ (R01975, EC 1.1.1.35). Catalysed by 3-hydroxyacyl-CoA dehydrogenase / enoyl-CoA hydratase / 3-hydroxybutyryl-CoA epimerase: CP980_06025.
11. Acetoacetyl-CoA => Acetyl-CoA. 2 Acetyl-CoA <=> CoA + Acetoacetyl-CoA (R00238, EC 2.3.1.9). Catalysed by acetyl-CoA C-acetyltransferase: CP980_06030, CP980_10525, CP980_20335, CP980_29930.

Further reactions
* Enzyme N6-(dihydrolipoyl)lysine => Enzyme N6-(lipoyl)lysine. Enzyme N6-(dihydrolipoyl)lysine + NAD+ <=> Enzyme N6-(lipoyl)lysine + NADH + H+ (R07618, EC 1.8.1.4). Catalysed by dihydrolipoyl dehydrogenase: lpdA (CP980_23935).
* 4-Trimethylammoniobutanal => 4-Trimethylammoniobutanoate. 4-Trimethylammoniobutanal + NAD+ + H2O <=> 4-Trimethylammoniobutanoate + NADH + H+ (R03283, EC 1.2.1.3). Catalysed by aldehyde dehydrogenase (NAD+): CP980_12950, CP980_15485, CP980_23260, CP980_26225, CP980_27560.
